Tyrosine, Tryptophan, and Phenylalanine Metabolism in Acinetobacter kookii ANC 4667
Subsystem of EMBL GEMs Acinetobacter kookii ANC 4667, a genome-scale metabolic model of Acinetobacter kookii ANC 4667. It holds 19 reactions and 25 genes.
The model file names no subsystems; reactions are grouped by the subsystem or pathway that their identifiers have in BiGG, VMH, KEGG or MetaCyc, so a group may be only a fragment of its pathway.

- D-Erythrose 4-phosphate + H2O + Phosphoenolpyruvate → 2-Dehydro-3-deoxy-D-arabino-heptonate 7-phosphate + Phosphate in the cytosol. 3-deoxy-D-arabino-heptulosonate 7-phosphate synthetase (EC 2.5.1.54), encoded by WP_092819638.1 or WP_092819688.1.
- 2-Dehydro-3-deoxy-D-arabino-heptonate 7-phosphate → 3-Dehydroquinate + Phosphate in the cytosol. 3-dehydroquinate synthase (EC 4.2.3.4), encoded by WP_092820201.1.
- 3-Dehydroquinate → 3-Dehydroshikimate + H2O in the cytosol. 3-dehydroquinate dehydratase, irreversible (EC 4.2.1.10), encoded by WP_092818135.1 or WP_092819518.1.
- 3-Dehydroshikimate + H+ + NADPH ⇌ NADP+ + Shikimate in the cytosol. Shikimate dehydrogenase (EC 1.1.1.282), encoded by WP_092820137.1.
- ATP + Shikimate → ADP + H+ + Shikimate 5-phosphate in the cytosol. Shikimate kinase (EC 2.7.1.71), encoded by WP_092820202.1.
- Phosphoenolpyruvate + Shikimate 5-phosphate ⇌ 5-O-(1-Carboxyvinyl)-3-phosphoshikimate + Phosphate in the cytosol. 3-phosphoshikimate 1-carboxyvinyltransferase (EC 2.5.1.19), encoded by WP_092818503.1.
- 5-O-(1-Carboxyvinyl)-3-phosphoshikimate → Chorismate + Phosphate in the cytosol. Chorismate synthase (EC 4.2.3.5), encoded by WP_092819695.1.
- Chorismate + L-Glutamine → Anthranilate + L-Glutamate + H+ + Pyruvate in the cytosol. Anthranilate synthase (EC 4.1.3.27), encoded by WP_092819890.1 and WP_092821054.1.
- Anthranilate + 5-Phospho-alpha-D-ribose 1-diphosphate → Diphosphate + N-(5-Phospho-D-ribosyl)anthranilate in the cytosol. Anthranilate phosphoribosyltransferase (EC 2.4.2.18), encoded by WP_092818509.1 or WP_092819891.1.
- N-(5-Phospho-D-ribosyl)anthranilate → 1-(2-Carboxyphenylamino)-1-deoxy-D-ribulose 5-phosphate in the cytosol. Phosphoribosylanthranilate isomerase (irreversible) (EC 5.3.1.24), encoded by WP_092820351.1.
- 1-(2-Carboxyphenylamino)-1-deoxy-D-ribulose 5-phosphate + H+ → C'-(3-Indolyl)-glycerol 3-phosphate + CO2 + H2O in the cytosol. Indole-3-glycerol-phosphate synthase (EC 4.1.1.48), encoded by WP_092819892.1.
- C'-(3-Indolyl)-glycerol 3-phosphate + L-Serine → Glyceraldehyde 3-phosphate + H2O + L-Tryptophan in the cytosol. Tryptophan synthase (indoleglycerol phosphate) (EC 4.2.1.20), encoded by WP_092820352.1 and WP_092821070.1.
- C'-(3-Indolyl)-glycerol 3-phosphate → Glyceraldehyde 3-phosphate + Indole in the cytosol. Tryptophan synthase (indoleglycerol phosphate) (EC 4.2.1.20), encoded by WP_092821070.1.
- Indole + L-Serine → H2O + L-Tryptophan in the cytosol. Tryptophan synthase (indole) (EC 4.2.1.20), encoded by WP_092819487.1 or WP_092820352.1.
- 2-Oxoglutarate + L-Phenylalanine ⇌ L-Glutamate + Phenylpyruvate in the cytosol. Phenylalanine transaminase (EC 2.6.1.9), encoded by WP_086199767.1 or WP_092818112.1 or WP_092818504.1 or WP_092819641.1 or WP_092819877.1 or WP_092820028.1.
- 2-Oxoglutarate + L-Tyrosine ⇌ 3-(4-Hydroxyphenyl)pyruvate + L-Glutamate in the cytosol. Tyrosine transaminase (EC 2.6.1.1, 2.6.1.5, 2.6.1.57), encoded by WP_092818112.1 or WP_092818504.1 or WP_092819641.1 or WP_092819877.1 or WP_092820028.1.
- Chorismate → Prephenate in the cytosol. Chorismate mutase (EC 5.4.99.5), encoded by WP_092818505.1.
- NAD+ + Prephenate → 3-(4-Hydroxyphenyl)pyruvate + CO2 + NADH in the cytosol. Prephenate dehydrogenase (EC 1.3.1.12), encoded by WP_092818503.1.
- H+ + Prephenate → CO2 + H2O + Phenylpyruvate in the cytosol. Prephenate dehydratase (EC 4.2.1.91), encoded by WP_092818505.1.